Mureine biosynthesis in Paracidovorax avenae ATCC 19860

Genome GCF_000176855.2 (Betaproteobacteria); 11 of 11 orthologous groups present.

- MurA, UDP-N-acetylglucosamine enolpyruvyl transferase (COG0766; EC 2.5.1.7): ACAV_RS04855 (WP_013593456.1, 434 aa)
- MurB, UDP-N-acetylmuramate dehydrogenase (COG0812; 1.3.1.98): ACAV_RS08875 (WP_013594230.1, 357 aa)
- MurC, UDP-N-acetylmuramate-alanine ligase (COG0773; EC 6.3.2.8): ACAV_RS03670 (WP_013593228.1, 475 aa), ACAV_RS03820 (WP_013593259.1, 473 aa)
- MurD, UDP-N-acetylmuramoylalanine-D-glutamate ligase (COG0771; EC 6.3.2.9): ACAV_RS03655 (WP_013593225.1, 672 aa)
- MurE, UDP-N-acetylmuramyl tripeptide synthase (COG0769; EC 6.3.2.13): ACAV_RS03640 (WP_013593222.1, 519 aa), ACAV_RS19265 (WP_013596252.1, 723 aa), ACAV_RS19270 (WP_013596253.1, 861 aa)
- MurF, UDP-N-acetylmuramyl pentapeptide synthase (COG0770; EC 6.3.2.10): ACAV_RS03645 (WP_013593223.1, 503 aa)
- Rfe, UDP-N-acetylmuramyl pentapeptide phosphotransferase/UDP-N-acetylglucosamine-1-phosphate transferase (COG0472; EC 2.7.8.13): ACAV_RS03650 (WP_013593224.1, 392 aa), ACAV_RS19890 (WP_013596374.1, 367 aa)
- MurG, UDP-N-acetylglucosamine:LPS N-acetylglucosamine transferase (COG0707; EC 2.4.1.227): ACAV_RS03665 (WP_013593227.1, 356 aa)
- MurI, Glutamate racemase (COG0796; EC 5.1.1.3): ACAV_RS07530 (WP_013593970.1, 288 aa)
- DdlA, D-alanine-D-alanine ligase (COG1181; EC 6.3.2.4): ACAV_RS03675 (WP_013593229.1, 335 aa), ACAV_RS19265 (WP_013596252.1, 723 aa), ACAV_RS19270 (WP_013596253.1, 861 aa)
- Alr, Alanine racemase (COG0787; EC 5.1.1.1): ACAV_RS01500 (WP_013592818.1, 369 aa)
